One subsystem of EMBL GEMs Weissella oryzae SG25, a genome-scale metabolic model of Weissella oryzae SG25: 9 reactions.
The model file names no subsystems; reactions are grouped by the subsystem or pathway that their identifiers have in BiGG, VMH, KEGG or MetaCyc, so a group may be only a fragment of its pathway.

- 3 H+ + (S)-Methylmalonyl-CoA + 2 NADPH + Arachidic acid => CO2 + CoA + H2O + 2 NADP+ + Methyl behenic acid in the cytosol. FASm220, no gene assigned.
- 3 H+ + (S)-Methylmalonyl-CoA + 2 NADPH + Methyl behenic acid => CO2 + CoA + H2O + 2 NADP+ + Dimethyl lignoceric acid in the cytosol. FASm240, no gene assigned.
- 3 H+ + (S)-Methylmalonyl-CoA + 2 NADPH + Dimethyl lignoceric acid => CO2 + CoA + H2O + 2 NADP+ + Tri-methyl hexacosanoate in the cytosol. FASm260, no gene assigned.
- 3 H+ + (S)-Methylmalonyl-CoA + 2 NADPH + Tri-methyl hexacosanoate => CO2 + CoA + H2O + 2 NADP+ + Tetra-methyl octacosanoate in the cytosol. FASm280, no gene assigned.
- 2 H+ + 2 Tetra-methyl octacosanoate + Phthiocerol A => 2 H2O + Phthiocerol dimycocerosate A (Mtb) in the cytosol. PDIMAS, no gene assigned.
- 14 H+ + 2 Malonyl-CoA + 2 (S)-Methylmalonyl-CoA + 10 NADPH + Eicosanoyl-ACP (n-C20:0) => 2 CO2 + 4 CoA + 5 H2O + 10 NADP+ + Phthiocerol precursor bound ACP in the cytosol. PREPTHS, no gene assigned.
- H2O + Phthiocerol precursor bound ACP => Acyl carrier protein + H+ + Phthiocerol precursor in the cytosol. PREPHACPH, no gene assigned.
- H+ + Phthiocerol precursor => CO2 + Phthiodolone in the cytosol. PHTHDLS, no gene assigned.
- S-Adenosyl-L-methionine + NADPH + Phthiodolone => S-Adenosyl-L-homocysteine + NADP+ + Phthiocerol A in the cytosol. PHTHS, no gene assigned.

Subsystem: Membrane Metabolism